Organism: Zea mays B73
Source: MaizeGDB_E2P2_B73 E2P2 pathway table (computationally predicted pathway/genome database)

Steps:
1. stachyose + H2O => raffinose + α-D-galactopyranose (EC 3.2.1.22)
   enzyme: alpha-galactosidase, encoded by Zm00001eb011350, Zm00001eb044840, Zm00001eb044860, Zm00001eb088660, Zm00001eb138980, Zm00001eb251560, Zm00001eb306310, Zm00001eb330650, Zm00001eb409230
2. raffinose + H2O => α-D-galactopyranose + sucrose (EC 3.2.1)
   no enzyme is linked to this step in the database
3. α-D-galactopyranose + ATP => H+ + α-D-galactose 1-phosphate + ADP (EC 2.7.1.6)
   enzyme: galactokinase, encoded by Zm00001eb063430
   follows step 4
4. H+ + α-D-galactose 1-phosphate + UTP => UDP-α-D-galactose + diphosphate (EC 2.7.7.10, 2.7.7.64)
   enzyme: UTP--hexose-1-phosphate uridylyltransferase, encoded by Zm00001eb215830, Zm00001eb226930, Zm00001eb237030, Zm00001eb272890
   follows step 5
5. UDP-α-D-galactose <=> UDP-α-D-glucose (EC 5.1.3.2)
   enzyme: UDP-glucose 4-epimerase, encoded by Zm00001eb016850, Zm00001eb042670, Zm00001eb098110, Zm00001eb309880, Zm00001eb319250
6. UDP-α-D-glucose + α-D-galactose 1-phosphate => UDP-α-D-galactose + α-D-glucopyranose 1-phosphate (EC 2.7.7.12)
   no enzyme is linked to this step in the database
   follows step 3
7. α-D-glucopyranose 1-phosphate + UTP + H+ <=> UDP-α-D-glucose + diphosphate (EC 2.7.7.64, 2.7.7.9)
   enzyme: UTP-monosaccharide-1-phosphate uridylyltransferase, encoded by Zm00001eb215830, Zm00001eb226930, Zm00001eb237030, Zm00001eb272890
   follows step 5, 3

Genes (19): Zm00001eb011350, Zm00001eb044840, Zm00001eb044860, Zm00001eb088660, Zm00001eb138980, Zm00001eb251560, Zm00001eb306310, Zm00001eb330650, Zm00001eb409230, Zm00001eb063430, Zm00001eb215830, Zm00001eb226930, Zm00001eb237030, Zm00001eb272890, Zm00001eb016850, Zm00001eb042670, Zm00001eb098110, Zm00001eb309880, Zm00001eb319250

The pathway described above is: stachyose degradation

Identifier: PWY-6527
Pathway class: Sugar Degradation
Evidence in the reference record: computational

Summary (from the reference record of this pathway):
Translocation of raffinose and stachyose is pronounced in members of the Cucurbitaceae family. One of the photosynthetic products in Cucurbitaceae is translocated as raffinose and stachyose [PMID 12943544]. Galactose metabolism in fruits is poorly understood as compared to sucrose metabolism, Cucurbitaceae plants are excellent models to elucidate the various pathways of galactose metabolism, particularly those involved in fruit ripening [PMID 16829585]. This pathway describes the degradation of stachyose and raffinose and recruitment of α-D-galactose into the fruit sink where a series of enzymes phosphorylate them. Free galactose is not present in the sink tissues. The raffinose and stachyose oligosaccharides are first subjected to α-galactosidase activity, which release free galactose into the sink tissue. The pathway begins by the hydrolytic removal of α-D-galactose and is translocated into the fruit sink [PMID 16662141].
